GMP biosynthesis in Epilithonimonas vandammei

Class: Purine metabolism. Proteins placed by automatic annotation (unreviewed entries).

Sub-pathway: GMP from XMP (L-Gln route)
Step 1 of 1: GMP synthase (glutamine-hydrolyzing) (EC 6.3.5.2). Genes: guaA (EIB74_13065, A0A3G8Y727)
  XMP + L-glutamine + ATP + H2O = GMP + L-glutamate + AMP + diphosphate + 2 H(+) [RHEA:11680]
